Organism: Calamus simplicifolius
Source: MapMan bin assignment (PLAZA 5.0)

Genes assigned to this bin (1):
- CALSI_Maker00029231

MapMan bin: Cell cycle organisation > DNA replication > preinitiation > origin recognition complex > component ORC5
Identifier: 13.2.1.1.5
Parent bin: Cell cycle organisation > DNA replication > preinitiation > origin recognition complex
